Organism: Candidatus Lokiarchaeum ossiferum, genome GCA_025839675.1 (Asgardarchaeota); 10 of 16 orthologous groups of one pathway present.

- RpoA, DNA-directed RNA polymerase, alpha subunit/40 kD subunit (COG0202): NEF87_004046 (UYP47761.1, 318 aa)
- RpoB, DNA-directed RNA polymerase, beta subunit/140 kD subunit (COG0085): NEF87_002137 (UYP45852.1, 1130 aa)
- RpoC, DNA-directed RNA polymerase, beta' subunit/160 kD subunit (COG0086): NEF87_001572 (UYP45287.1, 416 aa), NEF87_001573 (UYP45288.1, 1026 aa)
- RpoF, DNA-directed RNA polymerase, subunit F (COG1460): NEF87_002940 (UYP46655.1, 120 aa)
- RpoZ, DNA-directed RNA polymerase, subunit K/omega (COG1758): NEF87_003941 (UYP47656.1, 97 aa)
- RPB5, DNA-directed RNA polymerase, subunit H, RpoH/RPB5 (COG2012): NEF87_002138 (UYP45853.1, 87 aa)
- RPB7, DNA-directed RNA polymerase, subunit E'/Rpb7 (COG1095): NEF87_001309 (UYP45024.1, 184 aa)
- RPB9, DNA-directed RNA polymerase, subunit M/Transcription elongation factor TFIIS (COG1594): NEF87_001564 (UYP45279.1, 114 aa)
- RPB11, DNA-directed RNA polymerase, subunit L/RPAC2 (COG1761): NEF87_001956 (UYP45671.1, 144 aa)
- RPC10, DNA-directed RNA polymerase, subunit RPC12/RpoP, contains C4-type Zn-finger (COG1996): NEF87_002643 (UYP46358.1, 49 aa)
Not found in this genome: RpoD (COG0568), RpoE (COG1595), RpoE (COG3343), RpoEps (COG5503), RpoN (COG1508), FliA (COG1191)

Pathway or system: RNA polymerase.
